KCTD11: predicted functional interactions
Reactome functional interaction network. Organism: Homo sapiens.

KCTD11 has a predicted functional interaction (classifier score) with KCTD21 (0.93), KCTD6 (0.89).